Organism: Photobacterium profundum SS9. Proteins placed by automatic annotation (unreviewed entries).

Sub-pathway: 2-oxobutanoate from L-threonine
Step 1 of 1: threonine ammonia-lyase (EC 4.3.1.19). Genes: S3912 (PBPRA3596, Q6LLH6)
  L-threonine = 2-oxobutanoate + NH4(+) [RHEA:22108]

Sub-pathway: L-isoleucine from 2-oxobutanoate
Step 1 of 4: acetolactate synthase (EC 2.2.1.6). Genes: ILVG_1 (PBPRA3593, Q6LLH9), S0075 (PBPRA0426, Q6LV17), ILVI (PBPRA0425, Q6LV18)
  2 pyruvate + H(+) = (2S)-2-acetolactate + CO2 [RHEA:25249]
Step 4 of 4: branched-chain-amino-acid transaminase (EC 2.6.1.42). Genes: S3914 (PBPRA3594, Q6LLH8)
  L-valine + 2-oxoglutarate = 3-methyl-2-oxobutanoate + L-glutamate [RHEA:24813]
  L-leucine + 2-oxoglutarate = 4-methyl-2-oxopentanoate + L-glutamate [RHEA:18321]
  L-isoleucine + 2-oxoglutarate = (S)-3-methyl-2-oxopentanoate + L-glutamate [RHEA:24801]

Pathway: L-isoleucine biosynthesis (amino-acid biosynthesis) in Photobacterium profundum SS9.
